Organism: Carpinus fangiana
Source: MapMan bin assignment (PLAZA 5.0)

Genes assigned to this bin (1):
- Cfa003181

MapMan bin: Lipid metabolism > sphingolipid biosynthesis > ceramide glucosyltransferase (GCS)
Identifier: 5.4.12
Parent bin: Lipid metabolism > sphingolipid biosynthesis
